Organism: Phyllostachys edulis
Source: MapMan bin assignment (PLAZA 5.0)

Genes assigned to this bin (1):
- PH02Gene26830

MapMan bin: Protein biosynthesis > organelle machinery > plastidial ribosome > plastidial ribosome-associated proteins > ribosome biogenesis factor (CRASS)
Identifier: 17.7.2.3.3
Parent bin: Protein biosynthesis > organelle machinery > plastidial ribosome > plastidial ribosome-associated proteins
